Organism: Zostera marina
Source: MapMan bin assignment (PLAZA 5.0)

Genes assigned to this bin (11):
Zosma04g17860, Zosma05g03430, Zosma01g27420, Zosma02g03110, Zosma03g33180, Zosma02g24010, Zosma03g28540, Zosma01g03990, Zosma05g21370, Zosma03g28550, Zosma04g24230

MapMan bin: RNA biosynthesis > transcriptional regulation > bZIP  transcription factor superfamily > TGA transcription factor activity > transcription factor (TGA)
Identifier: 15.5.4.4.1
Parent bin: RNA biosynthesis > transcriptional regulation > bZIP  transcription factor superfamily > TGA transcription factor activity
